Transport reactions in Macaca fascicularis (part 10 of 18)
Subsystem of 9541 (GEMsforTrophicLevels), a genome-scale metabolic model of Macaca fascicularis. It holds 4001 reactions and 575 genes.

reaction | equation | compartment | EC | gene rule | PMID
HMR_1994 | 11-deoxycortisol [cytosol] -> 11-deoxycortisol [mitochondria] | several | - | - | 15583024
HMR_1997 | cortisol [cytosol] <-> cortisol [mitochondria] | several | - | - | -
HMR_2008 | 11-deoxycorticosterone [cytosol] -> 11-deoxycorticosterone [mitochondria] | several | - | - | 15583024
HMR_2012 | aldosterone [mitochondria] -> aldosterone [cytosol] | several | - | - | -
HMR_2013 | aldosterone [cytosol] <-> aldosterone [extracellular] | several | - | - | -
HMR_2065 | estrone-2,3-quinone [cytosol] <-> estrone-2,3-quinone [mitochondria] | several | - | - | -
HMR_2080 | estrone-3,4-quinone [cytosol] <-> estrone-3,4-quinone [mitochondria] | several | - | - | -
HMR_2094 | 17beta-estradiol-3,4-quinone [cytosol] + H+ [inner mitochondria] -> 17beta-estradiol-3,4-quinone [mitochondria] + H+ [mitochondria] | several | - | - | -
HMR_2105 | 17beta-estradiol-2,3-quinone [cytosol] <-> 17beta-estradiol-2,3-quinone [mitochondria] | several | - | - | -
HMR_3762 | 2-methyl-3-oxopropanoate [cytosol] <-> 2-methyl-3-oxopropanoate [mitochondria] | several | - | - | -
HMR_3789 | methylmalonate [cytosol] <-> methylmalonate [mitochondria] | several | - | - | -
HMR_3818 | L-glutamate 5-semialdehyde [cytosol] <-> L-glutamate 5-semialdehyde [mitochondria] | several | - | - | -
HMR_3946 | H2O2 [cytosol] <-> H2O2 [mitochondria] | several | - | - | -
HMR_3954 | aminoacetone [mitochondria] -> aminoacetone [cytosol] | several | - | - | -
Assumed Passive Diffusion into Extracellular Space | aminoacetone [extracellular] <-> aminoacetone [cytosol] | several | - | - | -
HMR_4205 | thiamin-PP [cytosol] + H+ [inner mitochondria] -> H+ [mitochondria] + thiamin-PP [mitochondria] | several | - | - | -
HMR 4266 | nicotinamide D-ribonucleotide [cytosol] <-> nicotinamide D-ribonucleotide [mitochondria] | several | - | - | -
HMR_4684 | phenylacetaldehyde [cytosol] + H+ [inner mitochondria] -> H+ [mitochondria] + phenylacetaldehyde [mitochondria] | several | - | - | -
Intracellular Transport of Pacald | phenylacetaldehyde [cytosol] <-> phenylacetaldehyde [mitochondria] | several | - | - | -
HMR_4720 | pantetheine [cytosol] <-> pantetheine [mitochondria] | several | - | - | -
HMR_4729 | N-pantothenoylcysteine [cytosol] <-> N-pantothenoylcysteine [mitochondria] | several | - | - | -
HMR_4754 | protoporphyrinogen IX [cytosol] -> protoporphyrinogen IX [mitochondria] | several | - | ABCB6 | -
HMR 4756 | protoporphyrin [cytosol] <-> protoporphyrin [mitochondria] | several | - | ABCB6 | -
HMR_4760 | heme [cytosol] <-> heme [mitochondria] | several | - | ABCB6 | 17785948
HMR_4843 | GDP [cytosol] + GTP [mitochondria] <-> GDP [mitochondria] + GTP [cytosol] | several | - | ALDH1A3 or ALDH3A1 or ALDH3B2 | 11078702
HMR_4850 | dUMP [mitochondria] -> dUMP [cytosol] | several | - | - | 12657464, 14519855, 16194150
HMR_7859 | dUMP [cytosol] <-> dUMP [nucleus] | several | - | - | -
HMR_4874 | NH3 [cytosol] <-> NH3 [mitochondria] | several | - | - | 3888072
HMR_4888 | H2O [cytosol] <-> H2O [mitochondria] | several | - | AQP8 | 3888072, 4684694
HMR_4898 | O2 [cytosol] <-> O2 [mitochondria] | several | - | - | -
HMR_4905 | ATP [cytosol] + Pi [mitochondria] -> ATP [mitochondria] + Pi [cytosol] | several | - | - | 8132483
HMR_4914 | CoA [cytosol] <-> CoA [mitochondria] | several | - | SLC25A42 or SLC25A16 | 14598172, 19429682
HMR_4922 | CO2 [cytosol] <-> CO2 [mitochondria] | several | - | - | 3888072, 911815
HMR_4951 | urea [cytosol] <-> urea [mitochondria] | several | - | AQP9 | 10505683, 10747366, 11546670, 12571750, 12856182, 8514890, 9124577
HMR_4979 | thymine [cytosol] -> thymine [mitochondria] | several | - | - | 12838422, 168203, 3728675, 8438778, 12006583, 14747464, 16595656, 17187757, 17279066, 6778226, 7479738, 7419607, 1260500
HMR_4998 | dGMP [mitochondria] -> dGMP [cytosol] | several | - | - | -
HMR_8492 | dGMP [cytosol] <-> dGMP [lysosome] | several | - | - | -
HMR_5014 | dihydrothymine [mitochondria] -> dihydrothymine [cytosol] | several | - | - | 1260500
Transport of 5, 6-Dihydrothymine, Sodium Symport | dihydrothymine [cytosol] + Na+ [cytosol] <-> Na+ [extracellular] + dihydrothymine [extracellular] | several | 3.1.1.4 | - | -
Transport of 5, 6-Dihydrothymine, Diffusion | dihydrothymine [cytosol] <-> dihydrothymine [extracellular] | several | 3.1.1.4 | - | -
HMR_5022 | NH4+ [cytosol] <-> NH4+ [mitochondria] | several | - | RHCG or RHBG or RHAG | -
HMR_5036 | guanosine [mitochondria] -> guanosine [cytosol] | several | - | SLC29A1 | 12838422, 12006583, 14747464, 16595656, 17187757, 17279066, 7479738
HMR_5037 | guanosine [cytosol] <-> guanosine [extracellular] | several | - | SLC29A1 or SLC29A2 | 12838422, 12006583, 14747464, 16595656, 17187757, 17279066, 7479738
HMR_5129 | guanosine [extracellular] + Na+ [extracellular] -> guanosine [cytosol] + Na+ [cytosol] | several | - | SLC28A3 or SLC28A2 | 12856181, 10772724
HMR_7729 | guanosine [cytosol] <-> guanosine [lysosome] | several | - | SLC29A3 | -
Guanosine Transport in via Proton Symport Reversible | guanosine [extracellular] + H+ [extracellular] <-> guanosine [cytosol] + H+ [cytosol] | several | - | SLC28A3 | -
HMR_6360 | guanosine [extracellular] + 2 Na+ [extracellular] -> guanosine [cytosol] + 2 Na+ [cytosol] | several | - | SLC28A3 | 12856181
HMR_5043 | Pi [cytosol] + H+ [inner mitochondria] -> H+ [mitochondria] + Pi [mitochondria] | several | - | SLC25A3 | 14598172, 18406340, 2670944, 8132483
HMR_5222 | mitoApo-[ACP] [cytosol] -> mitoApo-[ACP] [mitochondria] | several | - | - | -
HMR_5223 | mitothioredoxin [cytosol] -> mitothioredoxin [mitochondria] | several | - | - | -
HMR_5225 | STAR [mitochondria] -> STAR [cytosol] | several | - | - | -
HMR_5224 | STAR [cytosol] -> STAR [lysosome] | several | - | - | -
HMR_5227 | apocytochrome-C [cytosol] <-> apocytochrome-C [mitochondria] | several | - | - | -
HMR_5304 | dTMP [cytosol] <-> dTMP [mitochondria] | several | - | - | 17124168
HMR_5361 | propanoyl-CoA [cytosol] <-> propanoyl-CoA [mitochondria] | several | - | - | -
HMR_6328 | ADP [cytosol] + ATP [mitochondria] <-> ADP [mitochondria] + ATP [cytosol] | several | - | SLC25A4 or SLC25A5 or SLC25A6 | 1459, 18406340, 8132483, 14598172
HMR_6338 | ATP [mitochondria] + dATP [cytosol] -> ATP [cytosol] + dATP [mitochondria] | several | - | SLC25A19 | 14598172
HMR_6339 | ATP [mitochondria] + dGTP [cytosol] -> ATP [cytosol] + dGTP [mitochondria] | several | - | SLC25A19 | 14598172
HMR_6340 | ATP [mitochondria] + dUTP [cytosol] -> ATP [cytosol] + dUTP [mitochondria] | several | - | SLC25A19 | 14598172
HMR_6341 | ADP [mitochondria] + dATP [cytosol] -> ADP [cytosol] + dATP [mitochondria] | several | - | SLC25A19 | 14598172
HMR_6342 | ADP [mitochondria] + dGTP [cytosol] -> ADP [cytosol] + dGTP [mitochondria] | several | - | SLC25A19 | 14598172
HMR_6343 | ADP [mitochondria] + dUTP [cytosol] -> ADP [cytosol] + dUTP [mitochondria] | several | - | SLC25A19 | 14598172
HMR 6408 | dihydrolipoamide [cytosol] + H+ [inner mitochondria] -> dihydrolipoamide [mitochondria] + H+ [mitochondria] | several | - | - | -
HMR_6438 | 3-carboxy-alpha-chromanol [cytosol] <-> 3-carboxy-alpha-chromanol [mitochondria] | several | - | - | -
HMR_6454 | gamma-carboxyethyl-hydroxychroman [mitochondria] -> gamma-carboxyethyl-hydroxychroman [cytosol] | several | - | - | -
HMR_6455 | 5-carboxy-gamma-chromanol [mitochondria] + H+ [mitochondria] -> 5-carboxy-gamma-chromanol [cytosol] + H+ [cytosol] | several | - | - | -
HMR_6469 | 13-carboxy-gamma-tocopherol [cytosol] -> 13-carboxy-gamma-tocopherol [mitochondria] | several | - | - | -
HMR_6513 | FAD [mitochondria] + FADH2 [cytosol] <-> FAD [cytosol] + FADH2 [mitochondria] | several | - | - | -
HMR_6517 | hydrogen-cyanide [cytosol] <-> hydrogen-cyanide [mitochondria] | several | - | - | -
HMR_6618 | thioredoxin [cytosol] + H+ [inner mitochondria] -> H+ [mitochondria] + thioredoxin [mitochondria] | several | - | - | -
HMR_6620 | oxidized thioredoxin [cytosol] + H+ [inner mitochondria] -> H+ [mitochondria] + oxidized thioredoxin [mitochondria] | several | - | - | -
HMR_6890 | 4-hydroxybenzoate [cytosol] <-> 4-hydroxybenzoate [mitochondria] | several | - | - | -
HMR_6902 | all-trans-decaprenyl-diphosphate [cytosol] <-> all-trans-decaprenyl-diphosphate [mitochondria] | several | - | - | -
HMR_7638 | H+ [cytosol] -> H+ [mitochondria] | several | - | UCP3 or UCP2 or SLC25A27 or SLC25A14 or UCP1 | -
HMR_7708 | glyoxalate [cytosol] <-> glyoxalate [mitochondria] | several | - | - | -
HMR 7757 | succinyl-CoA [cytosol] + H+ [inner mitochondria] -> H+ [mitochondria] + succinyl-CoA [mitochondria] | several | - | ENSMFAG00000059794 | -
HMR_7769 | SAH [cytosol] + SAM [mitochondria] <-> SAH [mitochondria] + SAM [cytosol] | several | - | SLC25A26 | 14674884
HMR_7833 | ATP [mitochondria] + dTTP [cytosol] -> ATP [cytosol] + dTTP [mitochondria] | several | - | SLC25A19 | -
HMR_7834 | ADP [mitochondria] + dTTP [cytosol] -> ADP [cytosol] + dTTP [mitochondria] | several | - | SLC25A19 | -
HMR_7845 | ADP [mitochondria] + dCTP [cytosol] -> ADP [cytosol] + dCTP [mitochondria] | several | - | SLC25A19 | -
HMR_7846 | ATP [mitochondria] + dCTP [cytosol] -> ATP [cytosol] + dCTP [mitochondria] | several | - | SLC25A19 | -
HMR_7897 | ITP [cytosol] <-> ITP [mitochondria] | several | - | - | -
HMR_7899 | dITP [cytosol] <-> dITP [mitochondria] | several | - | - | -
HMR_7914 | 10-formyl-THF-glu(5) [mitochondria] -> 10-formyl-THF-glu(5) [cytosol] | several | - | - | -
HMR_7915 | 10-formyl-THF-glu(5) [cytosol] -> 10-formyl-THF-glu(5) [lysosome] | several | - | - | -
HMR_7917 | 10-formyl-THF-glu(6) [mitochondria] -> 10-formyl-THF-glu(6) [cytosol] | several | - | - | -
HMR_7918 | 10-formyl-THF-glu(6) [cytosol] -> 10-formyl-THF-glu(6) [lysosome] | several | - | - | -
HMR_7923 | 10-formyl-THF-glu(7) [mitochondria] -> 10-formyl-THF-glu(7) [cytosol] | several | - | - | -
HMR_7924 | 10-formyl-THF-glu(7) [cytosol] -> 10-formyl-THF-glu(7) [lysosome] | several | - | - | -
HMR_7995 | vitamin D2 [cytosol] <-> vitamin D2 [mitochondria] | several | - | - | -
HMR_7998 | 25-hydroxyvitamin D2 [cytosol] <-> 25-hydroxyvitamin D2 [mitochondria] | several | - | - | -
HMR_8000 | (24R)-24,25-dihydroxycalciol [mitochondria] -> (24R)-24,25-dihydroxycalciol [cytosol] | several | - | - | -
HMR_8007 | (24R)-24,25-dihydroxycalciol [cytosol] -> (24R)-24,25-dihydroxycalciol [extracellular] | several | - | - | -
HMR_8001 | 24R,25-dihyoxyvitamin D2 [mitochondria] -> 24R,25-dihyoxyvitamin D2 [cytosol] | several | - | - | -
HMR_8002 | 24R,25-dihyoxyvitamin D2 [cytosol] -> 24R,25-dihyoxyvitamin D2 [extracellular] | several | - | - | -
HMR_8009 | calcidiol [cytosol] <-> calcidiol [mitochondria] | several | - | - | -
HMR_8089 | L-3-amino-isobutanoate [mitochondria] -> L-3-amino-isobutanoate [cytosol] | several | - | ABAT | -
HMR_8090 | L-3-amino-isobutanoate [cytosol] -> L-3-amino-isobutanoate [extracellular] | several | - | - | -
3-Amino-Isobutyrate Transport, Sodium Symport | L-3-amino-isobutanoate [extracellular] + 2 Na+ [extracellular] <-> L-3-amino-isobutanoate [cytosol] + 2 Na+ [cytosol] | several | - | - | 21501141, 15058382, 18195088
3-Amino-Isobutyrate Transport, Proton Symport | H+ [extracellular] + L-3-amino-isobutanoate [extracellular] <-> H+ [cytosol] + L-3-amino-isobutanoate [cytosol] | several | - | - | 21501141, 15058382, 18195088
HMR_8120 | pentaglutamyl-folate(THF) [mitochondria] -> pentaglutamyl-folate(THF) [cytosol] | several | - | - | -
HMR_8119 | pentaglutamyl-folate(THF) [cytosol] -> pentaglutamyl-folate(THF) [lysosome] | several | - | - | -
HMR_8122 | hexaglutamyl-folate(DHF) [mitochondria] -> hexaglutamyl-folate(DHF) [cytosol] | several | - | - | -
HMR_8121 | hexaglutamyl-folate(DHF) [cytosol] -> hexaglutamyl-folate(DHF) [lysosome] | several | - | - | -
HMR_8124 | hexaglutamyl-folate(THF) [mitochondria] -> hexaglutamyl-folate(THF) [cytosol] | several | - | - | -
HMR_8123 | hexaglutamyl-folate(THF) [cytosol] -> hexaglutamyl-folate(THF) [lysosome] | several | - | - | -
HMR_8126 | heptaglutamyl-folate(DHF) [mitochondria] -> heptaglutamyl-folate(DHF) [cytosol] | several | - | - | -
HMR_8125 | heptaglutamyl-folate(DHF) [cytosol] -> heptaglutamyl-folate(DHF) [lysosome] | several | - | - | -
HMR_8128 | heptaglutamyl-folate(THF) [mitochondria] -> heptaglutamyl-folate(THF) [cytosol] | several | - | - | -
HMR_8127 | heptaglutamyl-folate(THF) [cytosol] -> heptaglutamyl-folate(THF) [lysosome] | several | - | - | -
HMR_8356 | acetaldehyde [cytosol] <-> acetaldehyde [mitochondria] | several | - | - | -
HMR_8411 | O2- [cytosol] <-> O2- [mitochondria] | several | - | - | -
HMR 8505 | lactaldehyde [cytosol] <-> lactaldehyde [mitochondria] | several | - | - | -
HMR 8510 | (R)-S-lactoylglutathione [cytosol] <-> (R)-S-lactoylglutathione [mitochondria] | several | - | - | -
HMR_8562 | indole-3-acetaldehyde [cytosol] <-> indole-3-acetaldehyde [mitochondria] | several | - | - | -
HMR_8614 | cob(II)alamin [cytosol] -> cob(II)alamin [mitochondria] | several | - | MMAA | -
HMR_8627 | N-acetyl-L-aspartate [mitochondria] -> N-acetyl-L-aspartate [cytosol] | several | - | - | -
Transport of N-Acetyl-L-Aspartate | 3 Na+ [cytosol] + N-acetyl-L-aspartate [cytosol] <-> 3 Na+ [extracellular] + N-acetyl-L-aspartate [extracellular] | several | - | - | 15836629
HMR_8655 | calcitroic acid [mitochondria] -> calcitroic acid [cytosol] | several | - | - | -
HMR_8656 | calcitroic acid [cytosol] -> calcitroic acid [extracellular] | several | - | - | -
HMR_8680 | corticosterone [cytosol] <-> corticosterone [mitochondria] | several | - | - | -
HMR 8776 | hydroxypyruvate [cytosol] <-> hydroxypyruvate [mitochondria] | several | - | - | -
HMR_8785 | imidazole-4-acetaldehyde [cytosol] <-> imidazole-4-acetaldehyde [mitochondria] | several | - | - | -
HMR_8848 | thiocyanate [mitochondria] -> thiocyanate [cytosol] | several | - | - | -
HMR_6514 | thiocyanate [cytosol] <-> thiocyanate [extracellular] | several | - | - | -
HMR 9174 | itaconate [cytosol] <-> itaconate [mitochondria] | several | - | - | -
HMR_9194 | agmatine [cytosol] <-> agmatine [mitochondria] | several | - | - | -
HMR_9675 | glycolate [mitochondria] <-> glycolate [cytosol] | several | - | - | -
HMR_7705 | glycolate [cytosol] -> glycolate [peroxisome] | several | - | - | -
Diffusion of Glycolate | glycolate [cytosol] <-> glycolate [extracellular] | several | - | - | -
HMR_9676 | indoleacetate [mitochondria] <-> indoleacetate [cytosol] | several | - | - | -
Transport of Indole-3-Acetate | indoleacetate [cytosol] <-> indoleacetate [extracellular] | several | - | - | -
HMR_9677 | L-1-pyrroline-3-hydroxy-5-carboxylate [mitochondria] <-> L-1-pyrroline-3-hydroxy-5-carboxylate [cytosol] | several | - | - | -
HMR_0707 | GO3P [peroxisome] -> GO3P [cytosol] | several | - | - | 11275267
HMR 1135 | 20-COOH-LTB4 [cytosol] <-> 20-COOH-LTB4 [peroxisome] | several | - | - | -
HMR_1144 | 5-oxo-6-trans-LTB4 [cytosol] <-> 5-oxo-6-trans-LTB4 [peroxisome] | several | - | - | -
HMR_1172 | 3-oxo-10(R)-hydroxy-octadeca-(6E,8E,12Z)-trienoate [cytosol] <-> 3-oxo-10(R)-hydroxy-octadeca-(6E,8E,12Z)-trienoate [peroxisome] | several | - | - | -
HMR_1188 | 5-oxo-(6E)-12-epi-LTB4 [cytosol] <-> 5-oxo-(6E)-12-epi-LTB4 [peroxisome] | several | - | - | -
HMR_1214 | 3-oxo-10(S)-hydroxy-octadeca-(6E,8E,12Z)-trienoate [cytosol] <-> 3-oxo-10(S)-hydroxy-octadeca-(6E,8E,12Z)-trienoate [peroxisome] | several | - | - | -
HMR 1242 | 20-COOH-10,11-dihydro-LTB4 [cytosol] <-> 20-COOH-10,11-dihydro-LTB4 [peroxisome] | several | - | - | -
HMR_1268 | 10,11-dihydro-LTB4-CoA [cytosol] -> 10,11-dihydro-LTB4-CoA [peroxisome] | several | - | - | -
HMR 1283 | 10,11-dihydro-12-epi-LTB4 [cytosol] <-> 10,11-dihydro-12-epi-LTB4 [peroxisome] | several | - | - | -
HMR_1286 | leukotriene E4 [cytosol] -> leukotriene E4 [peroxisome] | several | - | - | -
HMR_1443 | (R)-mevalonate [cytosol] <-> (R)-mevalonate [peroxisome] | several | - | SLC16A1 | 17180682
HMR_2067 | estrone-2,3-quinone [cytosol] <-> estrone-2,3-quinone [peroxisome] | several | - | - | -
HMR_2082 | estrone-3,4-quinone [cytosol] <-> estrone-3,4-quinone [peroxisome] | several | - | - | -
HMR_2093 | 17beta-estradiol-3,4-quinone [cytosol] <-> 17beta-estradiol-3,4-quinone [peroxisome] | several | - | - | -
HMR_2104 | 17beta-estradiol-2,3-quinone [cytosol] <-> 17beta-estradiol-2,3-quinone [peroxisome] | several | - | - | -
HMR_2547 | 5-oxo-EPE [cytosol] <-> 5-oxo-EPE [peroxisome] | several | - | - | -
HMR_3008 | ATP [cytosol] + H2O [cytosol] + propanoyl-CoA [cytosol] -> ADP [cytosol] + H+ [cytosol] + Pi [cytosol] + propanoyl-CoA [peroxisome] | several | - | L1CAM or PDZD4 or SLC6A8 or SRPK3 or IDH3G or PNCK or BCAP31 or SSR4 | 18619829
HMR_5362 | propanoyl-CoA [cytosol] <-> propanoyl-CoA [peroxisome] | several | - | - | -
HMR_3017 | (13Z)-eicosenoyl-CoA [cytosol] + ATP [cytosol] + H2O [cytosol] -> (13Z)-eicosenoyl-CoA [peroxisome] + ADP [cytosol] + H+ [cytosol] + Pi [cytosol] | several | - | L1CAM or PDZD4 or SLC6A8 or SRPK3 or IDH3G or PNCK or BCAP31 or SSR4 | 18619829
HMR_3473 | AMP [peroxisome] + ATP [cytosol] -> AMP [cytosol] + ATP [peroxisome] | several | - | SLC25A17 | 16756494, 9874197, 12445829, 14598172, 18406340, 9759482
HMR_3947 | H2O2 [cytosol] <-> H2O2 [peroxisome] | several | - | - | -
HMR_4469 | hydroxypyruvate [cytosol] <-> hydroxypyruvate [peroxisome] | several | - | - | -
HMR_4890 | H2O [cytosol] <-> H2O [peroxisome] | several | - | - | 3888072, 4684694
HMR_4900 | O2 [cytosol] <-> O2 [peroxisome] | several | - | - | -
HMR_4908 | ADP [cytosol] + ATP [peroxisome] <-> ADP [peroxisome] + ATP [cytosol] | several | - | ENSMFAG00000007607 or NME4 or NME7 or NME5 or AK9 or NME6 or ENSMFAG00000058207 | 1459, 18406340, 8132483, 14598172
HMR_4915 | CoA [cytosol] <-> CoA [peroxisome] | several | - | - | 14598172
HMR_4924 | CO2 [cytosol] <-> CO2 [peroxisome] | several | - | - | 3888072, 911815
HMR_4945 | formyl-CoA [cytosol] <-> formyl-CoA [peroxisome] | several | - | - | 11300510, 16171773, 18288723, 3768436, 911815
HMR_5344 | H+ [cytosol] + Pi [cytosol] <-> H+ [peroxisome] + Pi [peroxisome] | several | - | - | 8691743
HMR_5346 | PPi [cytosol] <-> PPi [peroxisome] | several | - | - | 3031070, 6253473
HMR_5453 | Na+ [cytosol] <-> Na+ [peroxisome] | several | - | - | -
HMR_6937 | spermidine [cytosol] <-> spermidine [peroxisome] | several | - | - | -
HMR_7590 | acylglycerone-phosphate [cytosol] <-> acylglycerone-phosphate [peroxisome] | several | - | - | -
HMR_7596 | alkyl-glycerone-3-phosphate [cytosol] <-> alkyl-glycerone-3-phosphate [peroxisome] | several | - | - | -
HMR_7707 | glyoxalate [cytosol] <-> glyoxalate [peroxisome] | several | - | - | -
HMR_7771 | NAD+ [peroxisome] -> NAD+ [cytosol] | several | - | - | -
HMR_7775 | NADH [cytosol] -> NADH [peroxisome] | several | - | - | -
HMR_7777 | NADP+ [peroxisome] -> NADP+ [cytosol] | several | - | - | -
HMR_7779 | NADPH [cytosol] -> NADPH [peroxisome] | several | - | - | -
HMR_7782 | ADP [cytosol] <-> ADP [peroxisome] | several | - | - | -
HMR_7783 | AMP [cytosol] <-> AMP [peroxisome] | several | - | - | -
HMR_7785 | ATP [cytosol] <-> ATP [peroxisome] | several | - | - | -
HMR_7788 | FADH2 [cytosol] <-> FADH2 [peroxisome] | several | - | - | -
HMR_7790 | FAD [cytosol] <-> FAD [peroxisome] | several | - | - | -
HMR_8020 | 1-piperideine-6-carboxylate [cytosol] <-> 1-piperideine-6-carboxylate [peroxisome] | several | - | - | -
HMR_8359 | acetaldehyde [cytosol] <-> acetaldehyde [peroxisome] | several | - | - | -
HMR_8414 | O2- [cytosol] <-> O2- [peroxisome] | several | - | - | -
HMR_8756 | ethanol [cytosol] <-> ethanol [peroxisome] | several | - | - | -
HMR_8860 | urate [peroxisome] -> urate [cytosol] | several | - | - | -
HMR_8926 | NH3 [cytosol] <-> NH3 [peroxisome] | several | - | - | -
HMR_9181 | D-arginine [cytosol] <-> D-arginine [peroxisome] | several | - | - | -
HMR_9678 | palmitate [peroxisome] -> palmitate [cytosol] | several | - | - | -
Oxaloacetate transport, glycosomal | OAA [peroxisome] <-> OAA [cytosol] | several | - | - | -
Transport of Oxaloacetate, Proton Symport | H+ [cytosol] + OAA [cytosol] <-> H+ [extracellular] + OAA [extracellular] | several | 5.3.2.2 | - | 10722937
HMR_9017 | NADPH [cytosol] -> NADPH [nucleus] | several | - | - | -
HMR_1089 | leukotriene E4 [cytosol] <-> leukotriene E4 [nucleus] | several | - | - | -
HMR_1090 | acetyl-CoA [cytosol] <-> acetyl-CoA [nucleus] | several | - | - | -
HMR 1095 | H+ [cytosol] <-> H+ [nucleus] | several | - | - | -
HMR_4274 | deamido-NAD [cytosol] <-> deamido-NAD [nucleus] | several | - | - | -
HMR_4277 | NH3 [cytosol] <-> NH3 [nucleus] | several | - | - | -
HMR_4535 | CMP-N-acetylneuraminate [cytosol] <-> CMP-N-acetylneuraminate [nucleus] | several | - | SLC35A1 | -
HMR_4538 | 4alpha-hydroxytetrahydrobiopterin [cytosol] <-> 4alpha-hydroxytetrahydrobiopterin [nucleus] | several | - | - | -
HMR_4893 | H2O [cytosol] <-> H2O [nucleus] | several | - | - | -
HMR_4904 | O2 [cytosol] <-> O2 [nucleus] | several | - | - | -
HMR_4916 | CoA [cytosol] <-> CoA [nucleus] | several | - | - | 14598172
HMR_5422 | PPi [cytosol] <-> PPi [nucleus] | several | - | - | -
HMR_5423 | CTP [cytosol] <-> CTP [nucleus] | several | - | - | -
HMR 6617 | thioredoxin [cytosol] <-> thioredoxin [nucleus] | several | - | - | -
HMR 6619 | oxidized thioredoxin [cytosol] <-> oxidized thioredoxin [nucleus] | several | - | - | -
HMR_7653 | 5-pp-inspP5 [cytosol] <-> 5-pp-inspP5 [nucleus] | several | - | - | -
HMR_7664 | biocytin [cytosol] <-> biocytin [nucleus] | several | - | - | -
HMR_7712 | AMP [cytosol] <-> AMP [nucleus] | several | - | - | -
HMR_7763 | H2O2 [cytosol] <-> H2O2 [nucleus] | several | - | - | -
HMR_7764 | Pi [cytosol] <-> Pi [nucleus] | several | - | - | -
HMR_7765 | SAM [cytosol] <-> SAM [nucleus] | several | - | - | -
HMR_7767 | SAH [cytosol] <-> SAH [nucleus] | several | - | - | -
HMR_7773 | NAD+ [cytosol] <-> NAD+ [nucleus] | several | - | - | -
HMR_7786 | ATP [cytosol] <-> ATP [nucleus] | several | - | - | -
HMR_7792 | GTP [cytosol] <-> GTP [nucleus] | several | - | - | -
HMR_7795 | ITP [cytosol] <-> ITP [nucleus] | several | - | - | -
HMR_7796 | UTP [cytosol] <-> UTP [nucleus] | several | - | ((LOC102136473 or NUP43) and NUP37 and NUP160 and NUP107 and NUP85 and NUP133 and NUP98) or NUP35 or NUP42 or LOC102123033 or NUP54 or NUP62CL or NUP50 or NUP210L or NUP88 or NUP205 or NUP155 or NUP93 or NUP58 or NUP214 or NUP210 or NUP153 or ENSMFAG00000048161 or NUP62 | -
HMR_7855 | dITP [cytosol] <-> dITP [nucleus] | several | - | - | -
HMR_7857 | dTTP [cytosol] <-> dTTP [nucleus] | several | - | - | -
HMR_7860 | dCTP [cytosol] <-> dCTP [nucleus] | several | - | - | -
HMR_7861 | dATP [cytosol] <-> dATP [nucleus] | several | - | - | -
HMR_7862 | dGTP [cytosol] <-> dGTP [nucleus] | several | - | - | -
HMR_7877 | dIDP [cytosol] <-> dIDP [nucleus] | several | - | - | -
HMR_8028 | [protein]-N6,N6,N6-trimethyl-L-lysine [nucleus] -> [protein]-N6,N6,N6-trimethyl-L-lysine [endoplasmic reticulum] | several | - | - | -
HMR_8082 | cGMP [cytosol] <-> cGMP [nucleus] | several | - | - | -
HMR_8412 | O2- [cytosol] <-> O2- [nucleus] | several | - | - | -
HMR_8639 | DNA [cytosol] <-> DNA [nucleus] | several | - | (NUP88 or ENSMFAG00000048161) and (LOC102136473 or NUP43) and NUP37 and NUP35 and NUP42 and SEH1L and LOC102123033 and NUP54 and NUP160 and NUP107 and TPR and NUP50 and YIPF1 and GLE1 and SEC13 and NUP205 and POM121C and AAAS and NUP155 and NUP85 and NUP93 and NUP58 and NUP214 and RAE1 and NUP133 and NUP210 and NUP98 and NUP153 and AHCTF1 and NUP62 | -
HMR_8789 | nicotinamide D-ribonucleotide [cytosol] <-> nicotinamide D-ribonucleotide [nucleus] | several | - | - | -
HMR_8837 | phosphatidylinositol-4,5-bisphosphate [cytosol] <-> phosphatidylinositol-4,5-bisphosphate [nucleus] | several | - | - | -
HMR_8838 | 1-phosphatidyl-1D-myo-inositol-4-phosphate [cytosol] <-> 1-phosphatidyl-1D-myo-inositol-4-phosphate [nucleus] | several | - | - | -
HMR_8839 | 1D-myo-inositol-1,3,4,5,6-pentakisphosphate [cytosol] <-> 1D-myo-inositol-1,3,4,5,6-pentakisphosphate [nucleus] | several | - | - | -
HMR_8840 | 1D-myo-inositol-1,3,4,6-tetrakisphosphate [cytosol] <-> 1D-myo-inositol-1,3,4,6-tetrakisphosphate [nucleus] | several | - | - | -
HMR_8841 | 1D-myo-inositol-1,4-bisphosphate [cytosol] <-> 1D-myo-inositol-1,4-bisphosphate [nucleus] | several | - | - | -
HMR_8842 | inositol-1-phosphate [cytosol] <-> inositol-1-phosphate [nucleus] | several | - | - | -
HMR_8843 | myo-inositol-hexakisphosphate [cytosol] <-> myo-inositol-hexakisphosphate [nucleus] | several | - | - | -
HMR_8844 | 1D-myo-inositol-bisdiphosphate-tetrakisphosphate [cytosol] <-> 1D-myo-inositol-bisdiphosphate-tetrakisphosphate [nucleus] | several | - | - | -
HMR_8845 | triphosphate [cytosol] <-> triphosphate [nucleus] | several | - | - | -
HMR_8909 | IDP [cytosol] <-> IDP [nucleus] | several | - | - | -
HMR_9673 | tetrahydrobiopterin [nucleus] <-> tetrahydrobiopterin [cytosol] | several | - | - | -
Transport of 5,6,7,8-Tetrahydrobiopterin | tetrahydrobiopterin [cytosol] <-> tetrahydrobiopterin [extracellular] | several | - | - | 24870542
HMR 9674 | 1,2-diacylglycerol-LD-TAG pool [nucleus] -> 1,2-diacylglycerol-LD-TAG pool [cytosol] | several | - | - | -
Diacylglycerol Transport | 1,2-diacylglycerol-LD-TAG pool [extracellular] <-> 1,2-diacylglycerol-LD-TAG pool [cytosol] | several | 2.7.1.107 | - | -
HMR_8638 | se-adenosylselenomethionine [cytosol] <-> se-adenosylselenomethionine [nucleus] | several | - | - | -
HMR_8642 | se-adenosyl-L-selenohomocysteine [cytosol] <-> se-adenosyl-L-selenohomocysteine [nucleus] | several | - | - | -
HMR_4314 | D-glucitol [cytosol] <-> D-glucitol [lysosome] | several | - | COPG2 or ARCN1 or COPB2 or COPA or COPG1 or COPE or COPB1 | -
HMR_9016 | NADPH [cytosol] -> NADPH [lysosome] | several | - | - | -
HMR_9018 | ADP [cytosol] -> ADP [lysosome] | several | - | - | -
HMR_0791 | D-galactosyl-N-acylsphingosine [cytosol] <-> D-galactosyl-N-acylsphingosine [lysosome] | several | - | - | -
HMR_0796 | SM pool [cytosol] <-> SM pool [lysosome] | several | - | - | -
HMR 5249 | SM pool [lysosome] -> SM pool [endoplasmic reticulum] | several | - | - | -
HMR 0771 | SM pool [cytosol] <-> SM pool [endoplasmic reticulum] | several | - | - | -
HMR_0798 | sphingosine [cytosol] <-> sphingosine [lysosome] | several | - | - | -
HMR_0802 | globotriaosylceramide [cytosol] <-> globotriaosylceramide [lysosome] | several | - | - | -
HMR 0831 | GM1 [cytosol] <-> GM1 [lysosome] | several | - | - | -
HMR 0913 | psychosine [cytosol] <-> psychosine [lysosome] | several | - | - | -
HMR_0929 | PAPS [cytosol] <-> PAPS [lysosome] | several | - | - | -
HMR_2040 | estrone [cytosol] <-> estrone [lysosome] | several | - | - | -
HMR 2087 | 4-hydroxy-17beta-estradiol [cytosol] <-> 4-hydroxy-17beta-estradiol [lysosome] | several | - | - | -
HMR 2090 | 17beta-estradiol-3,4-semiquinone [cytosol] <-> 17beta-estradiol-3,4-semiquinone [lysosome] | several | - | - | -
HMR_2101 | 17beta-estradiol-2,3-semiquinone [cytosol] <-> 17beta-estradiol-2,3-semiquinone [lysosome] | several | - | - | -
HMR_3987 | chitobiose [extracellular] -> chitobiose [lysosome] | several | - | - | 17267599
HMR_4887 | H2O [cytosol] -> H2O [lysosome] | several | - | - | 3888072, 4684694
HMR_4903 | O2 [cytosol] <-> O2 [lysosome] | several | - | - | -
HMR_4907 | ADP [lysosome] + ATP [cytosol] -> ADP [cytosol] + ATP [lysosome] | several | - | ENSMFAG00000007607 or NME4 or NME7 or NME5 or AK9 or NME6 or ENSMFAG00000058207 | 1459, 18406340, 8132483, 14598172
HMR_4962 | N-acetylglucosamine [lysosome] -> N-acetylglucosamine [cytosol] | several | - | - | 3988731, 6706970, 7050120
HMR_4960 | N-acetylglucosamine [cytosol] <-> N-acetylglucosamine [endoplasmic reticulum] | several | - | - | 3988731, 6706970, 7050120
HMR_4961 | N-acetylglucosamine [lysosome] <-> N-acetylglucosamine [endoplasmic reticulum] | several | - | - | 3988731, 6706970, 7050120
HMR_5047 | Pi [lysosome] -> Pi [cytosol] | several | - | SLC25A19 | 8691743
HMR_5048 | arginine [lysosome] -> arginine [cytosol] | several | - | SLC36A1 | 17466261, 7718542, 10049700, 10072483, 10391915, 10574970, 11004451, 11311135, 11389679, 11557028, 11564694, 11742812, 11827462, 12117417, 12824232, 14574404, 14770310, 7690540, 9751058, 9759917, 12883891, 16288981, 1904693, 4424190, 6432599, 9868191, 15465786, 16082501
HMR_5049 | asparagine [lysosome] -> asparagine [cytosol] | several | - | SLC36A1 | 11452978
HMR_5050 | aspartate [lysosome] -> aspartate [cytosol] | several | - | SLC36A1 | -
HMR_5051 | cysteine [lysosome] -> cysteine [cytosol] | several | - | SLC36A1 | 911815
HMR_5052 | glutamine [lysosome] -> glutamine [cytosol] | several | - | SLC36A1 | 11311135, 11742806, 15280038, 16785209, 9829974
HMR_5053 | glycine [lysosome] -> glycine [cytosol] | several | - | SLC36A1 | 16171773, 911815
HMR_5054 | histidine [lysosome] -> histidine [cytosol] | several | - | SLC36A1 | 14770310, 11004451, 15465786, 16082501, 17466261, 7718542, 10049700, 10072483, 10391915, 10574970, 11311135, 11389679, 11557028, 11564694, 11742812, 11827462, 12117417, 12824232, 14574404, 7690540, 9751058, 9759917, 12883891, 16288981, 1904693, 4424190, 6432599, 9868191
HMR_5055 | leucine [lysosome] -> leucine [cytosol] | several | - | SLC36A1 | 911815, 12930836, 16288981
HMR_5056 | lysine [lysosome] -> lysine [cytosol] | several | - | SLC36A1 | 17466261, 7718542, 10049700, 10072483, 10391915, 10574970, 11004451, 11311135, 11389679, 11557028, 11564694, 11742812, 11827462, 12117417, 12824232, 14574404, 14770310, 7690540, 9751058, 9759917, 12883891, 16288981, 1904693, 4424190, 6432599, 9868191, 15465786, 16082501
HMR_5057 | methionine [lysosome] -> methionine [cytosol] | several | - | SLC36A1 | 12930836, 16288981, 911815, 10049700, 10574970, 11389679, 11557028, 11564694, 12824232, 14574404
HMR_5058 | phenylalanine [lysosome] -> phenylalanine [cytosol] | several | - | SLC36A1 | 10049700, 10574970, 11389679, 11557028, 11564694, 12824232, 14574404
HMR_5059 | proline [lysosome] -> proline [cytosol] | several | - | SLC36A1 | 11004451, 911815
HMR_5060 | serine [lysosome] -> serine [cytosol] | several | - | SLC36A1 | 11004451, 911815
HMR_5061 | tryptophan [lysosome] -> tryptophan [cytosol] | several | - | SLC36A1 | -
HMR_5062 | tyrosine [lysosome] -> tyrosine [cytosol] | several | - | SLC36A1 or OCA2 | 12930836, 16288981, 911815, 10049700, 10574970, 11389679, 11557028, 11564694, 12824232, 14574404
HMR_5063 | valine [lysosome] -> valine [cytosol] | several | - | SLC36A1 | -
HMR_5064 | alanine [lysosome] -> alanine [cytosol] | several | - | SLC36A1 | 4684694, 911815
HMR_5065 | isoleucine [lysosome] -> isoleucine [cytosol] | several | - | SLC36A1 | 11004451, 11078698, 11311135, 11742806, 16785209, 911815
HMR_5066 | threonine [lysosome] -> threonine [cytosol] | several | - | SLC36A1 | 911815
HMR_5067 | glutamate [lysosome] -> glutamate [cytosol] | several | - | SLC36A1 | -
HMR_5226 | GM2A [cytosol] -> GM2A [lysosome] | several | - | - | -
HMR_5228 | apocytochrome-C [cytosol] -> apocytochrome-C [lysosome] | several | - | - | -
HMR_5230 | LPL [cytosol] -> LPL [lysosome] | several | - | - | -
HMR 7199 | [protein]-L-serine [cytosol] <-> [protein]-L-serine [lysosome] | several | - | - | -
HMR 7198 | [protein]-L-serine [lysosome] <-> [protein]-L-serine [endoplasmic reticulum] | several | - | - | -
HMR 7432 | [protein]-L-serine [Golgi apparatus] <-> [protein]-L-serine [lysosome] | several | - | - | -
HMR_7252 | D-xylose [lysosome] -> D-xylose [cytosol] | several | - | - | -
HMR_8867 | D-xylose [cytosol] <-> D-xylose [extracellular] | several | - | ENSMFAG00000045551 | -
HMR_7283 | [protein]-L-asparagine [cytosol] <-> [protein]-L-asparagine [lysosome] | several | - | - | -
HMR_7284 | [protein]-L-asparagine [lysosome] <-> [protein]-L-asparagine [endoplasmic reticulum] | several | - | - | -
HMR_7430 | mannose [lysosome] -> mannose [cytosol] | several | - | - | -
HMR_4973 | mannose [cytosol] <-> mannose [extracellular] | several | - | SLC2A1 or SLC2A2 or ENSMFAG00000045551 | 12750891
HMR_4975 | mannose [extracellular] + Na+ [extracellular] -> mannose [cytosol] + Na+ [cytosol] | several | - | SLC5A9 | -
HMR_7470 | UDP-N-acetyl-D-galactosamine [cytosol] <-> UDP-N-acetyl-D-galactosamine [lysosome] | several | - | - | -
HMR_7710 | adenine [cytosol] <-> adenine [lysosome] | several | - | SLC29A3 | -
HMR 7711 | AMP [cytosol] <-> AMP [lysosome] | several | - | - | -
HMR 7720 | CMP [cytosol] <-> CMP [lysosome] | several | - | - | -
HMR 7724 | dTMP [cytosol] <-> dTMP [lysosome] | several | - | - | -
HMR_7730 | CoA [cytosol] <-> CoA [lysosome] | several | - | - | -
HMR_7732 | dephospho-CoA [cytosol] <-> dephospho-CoA [lysosome] | several | - | - | -
HMR_7762 | H2O2 [cytosol] <-> H2O2 [lysosome] | several | - | - | -
HMR_7799 | ATP [cytosol] + 3 H+ [cytosol] + H2O [cytosol] -> ADP [cytosol] + 4 H+ [lysosome] + Pi [cytosol] | several | - | ATP6V0D1 or ATP6AP1 or ATP6V0A1 or TCIRG1 or ATP6V1H or ATP6V0D2 or ATP6V0A2 or ATP6V0C or ATP6V0A4 | -
HMR_7907 | de-Fuc form of PA6 [extracellular] -> de-Fuc form of PA6 [lysosome] | several | - | - | -
HMR_7927 | 10-formyl-THF [cytosol] <-> 10-formyl-THF [lysosome] | several | - | - | -
HMR_8118 | pentaglutamyl-folate(DHF) [cytosol] -> pentaglutamyl-folate(DHF) [lysosome] | several | - | - | -
HMR_8131 | dihydrofolate [cytosol] <-> dihydrofolate [lysosome] | several | - | - | -
HMR_8196 | beta-GalNAc-globoside [cytosol] <-> beta-GalNAc-globoside [lysosome] | several | - | - | -
HMR_8200 | alpha-GalNAc-globoside [cytosol] <-> alpha-GalNAc-globoside [lysosome] | several | - | - | -
HMR_8203 | globoside [cytosol] <-> globoside [lysosome] | several | - | - | -
HMR_8208 | sulfatide galactocerebroside [cytosol] <-> sulfatide galactocerebroside [lysosome] | several | - | - | -
HMR_8216 | digalactosylceramide [cytosol] <-> digalactosylceramide [lysosome] | several | - | - | -
HMR_8370 | N-acetylgalactosamine [lysosome] -> N-acetylgalactosamine [cytosol] | several | - | - | -
HMR_8193 | N-acetylgalactosamine [cytosol] <-> N-acetylgalactosamine [Golgi apparatus] | several | - | - | -
N-Acetylgalactosamine Export | N-acetylgalactosamine [cytosol] -> N-acetylgalactosamine [extracellular] | several | - | - | 25901891
HMR_8491 | dAMP [cytosol] <-> dAMP [lysosome] | several | - | - | -
HMR 8588 | maltose [cytosol] <-> maltose [lysosome] | several | - | - | -
HMR 8590 | maltotriose [cytosol] <-> maltotriose [lysosome] | several | - | - | -
HMR_8753 | methanol [cytosol] <-> methanol [lysosome] | several | - | - | -
HMR_8765 | galactose [lysosome] -> galactose [cytosol] | several | - | - | -
HMR_4858 | galactose [cytosol] <-> galactose [extracellular] | several | - | SLC2A8 or SLC2A1 or SLC2A10 or SLC2A2 or ENSMFAG00000045551 | 11780753, 11882499, 12750891, 16669350, 1701966, 3399500
HMR_8876 | galactose [extracellular] + Na+ [extracellular] -> galactose [cytosol] + Na+ [cytosol] | several | - | SLC5A9 | -
D-Galactose Transport via Proton Symport | galactose [extracellular] + 2 H+ [extracellular] <-> galactose [cytosol] + 2 H+ [cytosol] | several | 2.4.1.92 | SLC5A1 | 11024018, 11034615, 12748858, 2490366, 8063771
HMR_8877 | galactose [extracellular] + 2 Na+ [extracellular] -> galactose [cytosol] + 2 Na+ [cytosol] | several | - | SLC5A1 | -
Transport of D-Galactose from Extracellular Space to Cytosol of Mucosal Cells in Small Intestine | ATP [cytosol] + galactose [extracellular] + H2O [cytosol] + 2 Na+ [extracellular] -> ADP [cytosol] + galactose [cytosol] + H+ [cytosol] + 2 Na+ [cytosol] + Pi [cytosol] | several | - | SLC5A1 | 20522896, 14642859
HMR_8858 | UDP [cytosol] <-> UDP [lysosome] | several | - | - | -
HMR_8875 | 6-deoxy-L-galactose [lysosome] -> 6-deoxy-L-galactose [cytosol] | several | - | - | -
HMR_8885 | glucose [lysosome] -> glucose [cytosol] | several | - | - | -
HMR_5029 | glucose [cytosol] <-> glucose [extracellular] | several | - | SLC2A8 or SLC5A2 or SLC2A12 or SLC2A4 or SLC2A1 or SLC2A5 or SLC2A10 or SLC2A6 or SLC2A2 or SLC2A9 or SLC2A11 or ENSMFAG00000045551 or SLC2A7 or ENSMFAG00000049621 | 11780753, 11780754, 11882499, 16314530, 16669350, 9770484
HMR_5450 | glucose [extracellular] + Na+ [extracellular] -> glucose [cytosol] + Na+ [cytosol] | several | - | SLC5A2 or SLC5A10 or SLC5A9 or SLC5A12 or SLC5A11 | 12748858
HMR_7675 | glucose [cytosol] <-> glucose [Golgi apparatus] | several | - | SLC2A1 | -
HMR_5027 | glucose [cytosol] <-> glucose [endoplasmic reticulum] | several | - | SLC2A1 | 11780753, 11780754, 11882499, 16314530, 16669350, 9770484
Glucose Transport via Membrane Vesicle | glucose [endoplasmic reticulum] -> glucose [extracellular] | several | 3.2.1.31 | - | 11882499
HMR_8884 | glucose [extracellular] + 2 Na+ [extracellular] -> glucose [cytosol] + 2 Na+ [cytosol] | several | - | SLC5A1 | -
Transport of D-Glucose  via Proton Symport | glucose [extracellular] + 2 H+ [extracellular] <-> glucose [cytosol] + 2 H+ [cytosol] | several | 3.2.1.50 | SLC5A1 | 11024018, 11034615, 12748858, 2490366, 8063771
Transport of D-Glucose from Extracellular Space to Cytosol of Mucosal Cells in Small Intestine | ATP [cytosol] + glucose [extracellular] + H2O [cytosol] + 2 Na+ [extracellular] -> ADP [cytosol] + glucose [cytosol] + H+ [cytosol] + 2 Na+ [cytosol] + Pi [cytosol] | several | - | SLC5A1 | 20522896, 14642859
HMR_8908 | H+ [cytosol] + L-iduronic acid [cytosol] <-> H+ [lysosome] + L-iduronic acid [lysosome] | several | - | SLC17A5 | -